Organism: Lonicera japonica
Source: MapMan bin assignment (PLAZA 5.0)

Helicase component SKI2 (1):
Lj2A1128G41

Component SKI8/VIP3 (1):
Lj4A288G22

EXO9 interaction GTPase (1):
Lj4A878G36

MapMan bin: RNA processing > RNA surveillance > exosome complex > associated co-factor activities > SUPERKILLER (SKI) regulation complex
Identifier: 16.4.1.2.6
Parent bin: RNA processing > RNA surveillance > exosome complex > associated co-factor activities
Child terms with annotated genes: RNA processing > RNA surveillance > exosome complex > associated co-factor activities > SUPERKILLER (SKI) regulation complex > RNA helicase component SKI2 (1); RNA processing > RNA surveillance > exosome complex > associated co-factor activities > SUPERKILLER (SKI) regulation complex > component SKI8/VIP3 (1); RNA processing > RNA surveillance > exosome complex > associated co-factor activities > SUPERKILLER (SKI) regulation complex > associated EXO9 interaction GTPase (SKI7) (1)
